Glycerophospholipid metabolism - Kosakonia sp. MUSA4
KEGG pathway kou00564
Organism: Kosakonia sp. MUSA4 (Prokaryotes > Bacteria > Enterobacteria > Kosakonia)
Genes are placed on KEGG's reference pathway by orthology. The organism may not use every step.
Class: Metabolism > Lipid metabolism

Phosphatidylethanolamine (PE) biosynthesis, PA => PS => PE (module M00093, complete in this genome)
(1) Phosphatidate => CDP-diacylglycerol. CTP + Phosphatidate <=> Diphosphate + CDP-diacylglycerol (R01799, EC 2.7.7.41). Catalysed by phosphatidate cytidylyltransferase: C0557_03495.
(2) CDP-diacylglycerol => Phosphatidylserine. CDP-diacylglycerol + L-Serine <=> CMP + Phosphatidylserine (R01800, EC 2.7.8.8). Catalysed by CDP-diacylglycerol---serine O-phosphatidyltransferase: C0557_18990; CDP-diacylglycerol---serine O-phosphatidyltransferase: C0557_24630.
(3) Phosphatidylserine => Phosphatidylethanolamine. Phosphatidylserine <=> Phosphatidylethanolamine + CO2 (R02055, EC 4.1.1.65). Catalysed by phosphatidylserine decarboxylase: psd (C0557_01055).

Further reactions
1,2-Diacyl-sn-glycerol => Phosphatidate. ATP + 1,2-Diacyl-sn-glycerol <=> ADP + Phosphatidate (R02240, EC 2.7.1.107). Catalysed by diacylglycerol kinase (ATP): C0557_00180.
Phosphatidylcholine => 1-Acyl-sn-glycero-3-phosphocholine. Phosphatidylcholine + H2O <=> 1-Acyl-sn-glycero-3-phosphocholine + Fatty acid (R01315, EC 3.1.1.4). Catalysed by phospholipase A1/A2: C0557_27355.
Phosphatidylcholine => 2-Acyl-sn-glycero-3-phosphocholine. Phosphatidylcholine + H2O <=> 2-Acyl-sn-glycero-3-phosphocholine + Fatty acid (R01316, EC 3.1.1.32). Catalysed by phospholipase A1/A2: C0557_27355.
sn-Glycero-3-phosphocholine => sn-Glycerol 3-phosphate + Choline. sn-Glycero-3-phosphocholine + H2O <=> Choline + sn-Glycerol 3-phosphate (R01030, EC 3.1.4.46). Catalysed by glycerophosphoryl diester phosphodiesterase: C0557_17205, C0557_24600.
sn-Glycerol 3-phosphate <=> Glycerone phosphate. sn-Glycerol 3-phosphate + NAD+ <=> Glycerone phosphate + NADH + H+ (R00842, EC 1.1.1.94). Catalysed by glycerol-3-phosphate dehydrogenase (NAD(P)+): C0557_25535.
1-Acyl-sn-glycerol 3-phosphate => Phosphatidate. Phosphatidate + CoA <=> 1-Acyl-sn-glycerol 3-phosphate + Acyl-CoA (R02241, EC 2.3.1.51). Catalysed by 1-acyl-sn-glycerol-3-phosphate acyltransferase: C0557_22710.
sn-Glycerol 3-phosphate <=> Glycerone phosphate. sn-Glycerol 3-phosphate + NADP+ <=> Glycerone phosphate + NADPH + H+ (R00844, EC 1.1.1.94). Catalysed by glycerol-3-phosphate dehydrogenase (NAD(P)+): C0557_25535.
sn-Glycerol 3-phosphate <=> Glycerone phosphate. sn-Glycerol 3-phosphate + FAD <=> Glycerone phosphate + FADH2 (R00848, EC 1.1.5.3). Catalysed by glycerol-3-phosphate dehydrogenase: C0557_17220, C0557_24510; glycerol-3-phosphate dehydrogenase subunit B: C0557_17225; glycerol-3-phosphate dehydrogenase subunit C: glpC (C0557_17230).
sn-Glycerol 3-phosphate => 1-Acyl-sn-glycerol 3-phosphate. sn-Glycerol 3-phosphate + Acyl-CoA <=> 1-Acyl-sn-glycerol 3-phosphate + CoA (R00851, EC 2.3.1.15). Catalysed by glycerol-3-phosphate O-acyltransferase: C0557_00175.
sn-Glycerol 3-phosphate => 1-Acyl-sn-glycerol 3-phosphate. Acyl phosphate + sn-Glycerol 3-phosphate <=> 1-Acyl-sn-glycerol 3-phosphate + Orthophosphate (R12241, EC 2.3.1.275). Catalysed by acyl phosphate:glycerol-3-phosphate acyltransferase: C0557_22955.
Phosphatidylserine => 2-Acyl-sn-glycero-3-phosphoserine. Phosphatidylserine + H2O <=> 2-Acyl-sn-glycero-3-phosphoserine + Fatty acid (R04034, EC 3.1.1.32). Catalysed by phospholipase A1/A2: C0557_27355.
Ethanolamine <=> Acetaldehyde. Ethanolamine <=> Acetaldehyde + Ammonia (R00749, EC 4.3.1.7). Catalysed by ethanolamine ammonia-lyase large subunit: C0557_04735; ethanolamine ammonia-lyase small subunit: C0557_04730.
Phosphatidylethanolamine => 1-Acyl-sn-glycero-3-phosphoethanolamine. Phosphatidylethanolamine + H2O <=> 1-Acyl-sn-glycero-3-phosphoethanolamine + Fatty acid (R02053, EC 3.1.1.4). Catalysed by phospholipase A1/A2: C0557_27355.
sn-Glycero-3-phosphoethanolamine => Ethanolamine + sn-Glycerol 3-phosphate. sn-Glycero-3-phosphoethanolamine + H2O <=> Ethanolamine + sn-Glycerol 3-phosphate (R01470, EC 3.1.4.46). Catalysed by glycerophosphoryl diester phosphodiesterase: C0557_17205, C0557_24600.
Phosphatidylethanolamine => 2-Acyl-sn-glycero-3-phosphoethanolamine. Phosphatidylethanolamine + H2O <=> 2-Acyl-sn-glycero-3-phosphoethanolamine + Fatty acid (R02054, EC 3.1.1.32). Catalysed by phospholipase A1/A2: C0557_27355.
2-Acyl-sn-glycero-3-phosphoethanolamine => Phosphatidylethanolamine. Acyl-[acyl-carrier protein] + 2-Acyl-sn-glycero-3-phosphoethanolamine <=> Acyl-carrier protein + Phosphatidylethanolamine (R04864, EC 2.3.1.40). Catalysed by acyl-[acyl-carrier-protein]-phospholipid O-acyltransferase / long-chain-fatty-acid--[acyl-carrier-protein] ligase: C0557_20985.
CDP-diacylglycerol => Phosphatidate. CDP-diacylglycerol + H2O <=> CMP + Phosphatidate (R01797, EC 3.6.1.26). Catalysed by CDP-diacylglycerol pyrophosphatase: C0557_26900, C0557_27340.
CDP-diacylglycerol => Phosphatidylglycerophosphate. CDP-diacylglycerol + sn-Glycerol 3-phosphate <=> CMP + Phosphatidylglycerophosphate (R01801, EC 2.7.8.5). Catalysed by CDP-diacylglycerol---glycerol-3-phosphate 3-phosphatidyltransferase: C0557_15175.
Phosphatidylglycerophosphate => Phosphatidylglycerol. Phosphatidylglycerophosphate + H2O <=> Phosphatidylglycerol + Orthophosphate (R02029, EC 3.1.3.27). Catalysed by phosphatidylglycerophosphatase A: C0557_05080; phosphatidylglycerophosphatase B: C0557_13100; phosphatidylglycerophosphatase C: C0557_18870.
Phosphatidylglycerol => Cardiolipin. 2 Phosphatidylglycerol <=> Cardiolipin + Glycerol (R07390, EC 2.7.8.-). Catalysed by cardiolipin synthase A/B: C0557_07440, cls (C0557_13250).

Other genes on the map
C0557_27375: lysophospholipase [K01048; EC 3.1.1.5]

Modules complete in this genome
Phosphatidylethanolamine (PE) biosynthesis, PA => PS => PE (M00093)
